Organism: Natrialba chahannaoensis JCM 10990. Proteins placed by automatic annotation (unreviewed entries).

Other members. Genes: C482_11163 (M0AJX4)

Pathway: fatty acid beta-oxidation (lipid metabolism) in Natrialba chahannaoensis JCM 10990.
